Organism: Malassezia globosa CBS 7966. Proteins placed by automatic annotation (unreviewed entries).

Sub-pathway: AMP from IMP
Step 2 of 2: adenylosuccinate lyase (EC 4.3.2.2). Genes: MGL_2366 (A8Q3D4)
  (2S)-2-[5-amino-1-(5-phospho-beta-D-ribosyl)imidazole-4-carboxamido]succinate = 5-amino-1-(5-phospho-beta-D-ribosyl)imidazole-4-carboxamide + fumarate [RHEA:23920]
  N(6)-(1,2-dicarboxyethyl)-AMP = fumarate + AMP [RHEA:16853]

Pathway: AMP biosynthesis via de novo pathway (purine metabolism) in Malassezia globosa CBS 7966.
